One subsystem of 74940 (GEMsforTrophicLevels), a genome-scale metabolic model of Oncorhynchus tshawytscha: 5 reactions.

1. 4-hydroxybenzaldehyde:NAD+ oxidoreductase, EC 1.2.1.28, 1.2.1.64
   H2O + NAD+ + 4-Hydroxybenzaldehyde ⇌ 4-hydroxybenzoate + H+ + NADH  (cytosol)

2. Benzaldehyde:NAD+ oxidoreductase, EC 1.2.1.28
   H2O + NAD+ + Benzaldehyde ⇌ benzoate + H+ + NADH  (cytosol)

3. 3-hydroxybenzaldehyde:NAD+ oxidoreductase, EC 1.2.1.28, 1.2.1.64
   H2O + NAD+ + 3-Hydroxybenzaldehyde ⇌ H+ + NADH + 3-Hydroxybenzoate  (cytosol)

4. maleylacetate reductase, EC 1.3.1.32
   H+ + NADH + 2-Chloro-5-methylmaleylacetate ⇌ hydrochloride + NAD+ + 5-Methylmaleylacetate  (cytosol)

5. maleylacetate reductase, EC 1.3.1.32
   H+ + NADH + 5-Methylmaleylacetate ⇌ NAD+ + 2-Methyl-3-oxoadipate  (cytosol)

Subsystem: Toluene degradation